One subsystem of AGORA2 Prevotella albensis DSM 11370, a genome-scale metabolic model of Prevotella albensis DSM 11370, version 2.01: 15 reactions and 16 genes.
Reactions are grouped by the subsystem they have in other AGORA2 strains.

- Citrate <-> cis-Aconitate + H2O in the cytoplasm. aconitase (half-reaction A, Citrate hydro-lyase) (EC 4.2.1.3), encoded by unknown gene and g.207235.CDS.1510. MetaNetX MNXR443.
- cis-Aconitate + H2O <-> Isocitrate in the cytoplasm. aconitase (half-reaction B, Isocitrate hydro-lyase) (EC 4.2.1.3), encoded by g.207235.CDS.1510 and unknown gene. MetaNetX MNXR30609.
- Citrate + CoA + H+ <-> Acetyl-CoA + H2O + Oxaloacetate in the cytoplasm. Oxaloacetate synthase, reversible (EC 2.3.3.1, 2.3.3.3, 4.1.3.7), encoded by g.207235.CDS.1942 or g.207235.CDS.1598. MetaNetX MNXR1298.
- L-malate + NAD+ <-> H+ + NADH + Oxaloacetate in the cytoplasm. Malate Dehydrogenase (EC 1.1.1.299, 1.1.1.37), encoded by g.207235.CDS.1073 or g.207235.CDS.1073. Rhea 21435; KEGG R00342; MetaNetX MNXR101439.
- ITP(3-) + Oxaloacetate -> CO2 + IDP(3-) + Phosphoenolpyruvate in the cytoplasm. ITP oxaloacetate carboxy lyase adding ITP phosphoenolpyruvate forming, irreversible, encoded by g.207235.CDS.1238.
- ATP + Oxaloacetate <-> ADP + CO2 + Phosphoenolpyruvate in the cytoplasm. phosphoenolpyruvate carboxykinase (EC 4.1.1.49), encoded by g.207235.CDS.117. MetaNetX MNXR4383.
- CO2 + Reduced ferredoxin + Succinyl-CoA <-> 2-Oxoglutarate + CoA + Oxidized ferredoxin + H+ in the cytoplasm. 2-oxoglutarate synthase (rev) (EC 1.2.7.3), encoded by g.207235.CDS.1064 or g.207235.CDS.725 or g.207235.CDS.1861 or g.207235.CDS.561 or g.207235.CDS.1820 or g.207235.CDS.1184. MetaNetX MNXR84838.
- ATP + Bicarbonate + Pyruvate -> ADP + H+ + Oxaloacetate + phosphate in the cytoplasm. pyruvate carboxylase (EC 6.4.1.1), encoded by g.207235.CDS.636. MetaNetX MNXR4112.
- FADH2 + Ubiquinone-8 <-> FAD + Ubiquinol-8 in the cytoplasm. succinate dehyrdogenase (EC 1.3.99.1), encoded by g.207235.CDS.112 and g.207235.CDS.114. MetaNetX MNXR84240.
- Fumarate + Menaquinol 8 -> Menaquinone 8 + Succinate in the cytoplasm. fumarate reductase (EC 1.3.99.1), encoded by g.207235.CDS.112 or (g.207235.CDS.112 and g.207235.CDS.114). MetaNetX MNXR26704.
- FAD + Succinate <-> FADH2 + Fumarate in the cytoplasm. succinate dehydrogenase (EC 1.3.5.2), encoded by unknown gene and g.207235.CDS.112 and g.207235.CDS.114. MetaNetX MNXR82874.
- 2-Demethylmenaquinol 8 + Fumarate -> 2-Demethylmenaquinone 8 + Succinate in the cytoplasm. fumarate reductase (EC 1.3.99.1), encoded by g.207235.CDS.112 or (g.207235.CDS.114 and g.207235.CDS.112). MetaNetX MNXR69006.
- Ubiquinone-8 + Succinate -> Fumarate + Ubiquinol-8 in the cytoplasm. succinate dehydrogenase (irreversible) (EC 1.3.5.2), encoded by g.207235.CDS.112 or (g.207235.CDS.114 and g.207235.CDS.112). MetaNetX MNXR69008.
- Fumarate + Ubiquinol-8 -> Ubiquinone-8 + Succinate in the cytoplasm. fumarate reductase (EC 1.3.99.1), no gene assigned.
- Fumarate + H2O <-> L-malate in the cytoplasm. Fumarase (EC 4.2.1.2), encoded by g.207235.CDS.1996. Rhea 12463; KEGG R01082; MetaNetX MNXR99705.

Genes: g.207235.CDS.1510, g.207235.CDS.112, g.207235.CDS.114, g.207235.CDS.1996, g.207235.CDS.1073, g.207235.CDS.1238, g.207235.CDS.1942, g.207235.CDS.1598, g.207235.CDS.1064, g.207235.CDS.725, g.207235.CDS.1861, g.207235.CDS.561, g.207235.CDS.1820, g.207235.CDS.1184, g.207235.CDS.636, g.207235.CDS.117

Subsystem: Citric acid cycle